Organism: Apis mellifera. Proteins placed by automatic annotation (unreviewed entries).

Sub-pathway: D-glyceraldehyde 3-phosphate and glycerone phosphate from D-glucose
Step 3 of 4: 6-phosphofructokinase (EC 2.7.1.11). Genes: A0A858XG27
  beta-D-fructose 6-phosphate + ATP = beta-D-fructose 1,6-bisphosphate + ADP + H(+) [RHEA:16109]

Not placed at a step:
Other members. Genes: A0A3G3M315, PGI (A0A7S5W389), Tpi (A0ACM8QCU9)

Pathway: glycolysis (carbohydrate degradation) in Apis mellifera.
